# TGF-beta signaling pathway - Pieris rapae (cabbage white)
KEGG pathway prap04350
Organism: Pieris rapae (cabbage white) (Eukaryotes > Animals > Insects > Lepidoptera)
Genes are placed on KEGG's reference pathway by orthology. The organism may not use every step.
Class: Environmental Information Processing > Signal transduction

[Interactions and regulation (reference wiring, genes placed by orthology)]
- dpp activates tkv/sax.
- tkv/sax activates Mad by phosphorylation.
- tkv/sax binds 110997216 [BMPR2] and fra.
- 110998431 [GREM] inhibits dpp/gbb.
- dpp/gbb activates 110997216 [BMPR2].
- sog inhibits dpp/gbb.
- Mad activates Med.
- 110995221 [BAMBI] inhibits tkv/sax.
- rl inhibits Mad and Smox.
- Smox activates Med.
- 110995221 [BAMBI] inhibits babo.
- babo activates Smox by phosphorylation.
- Dad inhibits Smox and Mad.
- Dad binds Smurf.
- Smurf inhibits babo.
- The complex of Med + Smox activates the complex of Dp + 110994610 [E2F4_5] + 110991585 [RBL1].
- The complex of Dp + 110994610 [E2F4_5] + 110991585 [RBL1] represses expression of Myc.
- The complex of SkpA + Cul1 + Roc1a inhibits Smox.
- Snoo binds the complex of HDAC1 + Sin3A.
- The complex of Snoo + HDAC1 + Sin3A inhibits Med.
- Achi/110991304 [TGIF1] inhibits Smox.
- 110995221 [BAMBI] inhibits sax.
- sax activates Smox by phosphorylation.
- Rho1 activates rock1.
- mts/Pp2A-29B activates S6k by dephosphorylation.
- The complex of Med + Smox induces expression of Ptx1.

[Genes]
- sog (110992370): dorsal-ventral patterning protein Sog [K04657]
- 110998431: gremlin-1 [K23318]
- 110991853: follistatin [K04661]
- dpp (111000988): protein decapentaplegic [K04662]
- gbb (110995850): protein 60A [K16621]
- 110991503: thrombospondin type-1 domain-containing protein 4 [K23377]
- 110991546: thrombospondin type-1 domain-containing protein 4 [K23377]
- tkv (110999119): bone morphogenetic protein receptor type-1B isoform X1 [K13578; EC 2.7.11.30]
- sax (110996357): activin receptor type-1 isoform X3 [K04675; EC 2.7.11.30]
- 110997216: uncharacterized protein LOC110997216 [K04671; EC 2.7.11.30]
- fra (110995938): netrin receptor DCC isoform X1 [K06766]
- babo (110998149): TGF-beta receptor type-1 isoform X1 [K04674; EC 2.7.11.30]
- 111002995: activin receptor type-2A [K13596; EC 2.7.11.30]
- 110995221: BMP and activin membrane-bound inhibitor homolog isoform X1 [K10162]
- Mad (110996082): protein mothers against dpp [K04676]
- Smox (110993832): mothers against decapentaplegic homolog 3 [K23605]
- Med (110994482): mothers against decapentaplegic homolog 4 isoform X1 [K04501]
- Dad (110992049): mothers against decapentaplegic homolog 6 isoform X1 [K04677]
- Smurf (111002814): E3 ubiquitin-protein ligase SMURF2 [K04678; EC 2.3.2.26]
- Roc1a (110992851): RING-box protein 1A [K03868; EC 2.3.2.32]
- Cul1 (110997214): cullin-1 [K03347]
- SkpA (110992864): S-phase kinase-associated protein 1 [K03094]
- rl (110996883): mitogen-activated protein kinase 1 [K04371; EC 2.7.11.24]
- Rho1 (111002669): ras-like GTP-binding protein Rho1 isoform X1 [K04513]
- rock1 (111003007): rho-associated protein kinase 2 [K04514; EC 2.7.11.39]
- Pp2A-29B (110998917): serine/threonine-protein phosphatase PP2A 65 kDa regulatory subunit [K03456]
- mts (110995428): serine/threonine-protein phosphatase 2A catalytic subunit beta isoform [K04382; EC 3.1.3.16]
- S6k (110996455): ribosomal protein S6 kinase beta-2 [K04688; EC 2.7.11.1]
- 110991585: retinoblastoma-like protein 1 [K04681]
- 110994610: transcription factor E2F5 isoform X1 [K04682]
- Dp (110998654): transcription factor Dp-1 isoform X1 [K04683]
- nej (111001410): CREB-binding protein isoform X1 [K04498; EC 2.3.1.48]
- Snoo (110993884): ski oncogene [K26503]
- Sin3A (110999955): paired amphipathic helix protein Sin3a isoform X1 [K11644]
- HDAC1 (111003029): histone deacetylase HDAC1 [K06067; EC 3.5.1.98]
- 110991304: homeobox protein PKNOX2-like [K19383]
- Achi (110994937): iroquois-class homeodomain protein IRX-3 isoform X1 [K19383]
- Myc (110995053): myc proto-oncogene protein [K04377]
- Ptx1 (110996743): pituitary homeobox homolog Ptx1 [K04686]
